Thiamine metabolism - Clostridium kluyveri DSM 555
KEGG pathway ckl00730
Organism: Clostridium kluyveri DSM 555 (Prokaryotes > Bacteria > Clostridia > Clostridium)
Derived from the reference map by orthology, which does not show that the pathway is active here.
Class: Metabolism > Metabolism of cofactors and vitamins

[Thiamine salvage pathway, HMP/HET => TMP (module M00899, complete in this genome)]
Step 1: 5-(2-Hydroxyethyl)-4-methylthiazole => 4-Methyl-5-(2-phosphooxyethyl)thiazole. ATP + 5-(2-Hydroxyethyl)-4-methylthiazole <=> ADP + 4-Methyl-5-(2-phosphooxyethyl)thiazole (R04448, EC 2.7.1.50). Catalysed by hydroxyethylthiazole kinase: thiM (CKL_2918).
Step 2: New starting compound: 4-Amino-5-hydroxymethyl-2-methylpyrimidine => 4-Amino-2-methyl-5-(phosphooxymethyl)pyrimidine. ATP + 4-Amino-5-hydroxymethyl-2-methylpyrimidine <=> ADP + 4-Amino-2-methyl-5-(phosphooxymethyl)pyrimidine (R03471, EC 2.7.1.49). Catalysed by hydroxymethylpyrimidine/phosphomethylpyrimidine kinase: thiD (CKL_2919).
Step 3: 4-Amino-2-methyl-5-(phosphooxymethyl)pyrimidine => 4-Amino-5-hydroxymethyl-2-methylpyrimidine diphosphate. ATP + 4-Amino-2-methyl-5-(phosphooxymethyl)pyrimidine <=> ADP + 4-Amino-5-hydroxymethyl-2-methylpyrimidine diphosphate (R04509, EC 2.7.4.7). Catalysed by hydroxymethylpyrimidine/phosphomethylpyrimidine kinase: thiD.
Step 4: 4-Amino-5-hydroxymethyl-2-methylpyrimidine diphosphate + 4-Methyl-5-(2-phosphooxyethyl)thiazole => Thiamin monophosphate. 4-Amino-5-hydroxymethyl-2-methylpyrimidine diphosphate + 4-Methyl-5-(2-phosphooxyethyl)thiazole <=> Diphosphate + Thiamin monophosphate (R03223, EC 2.5.1.3). Catalysed by thiamine-phosphate pyrophosphorylase: thiE2 (CKL_2917).

[Thiamine biosynthesis, prokaryotes, AIR (+ DXP/tyrosine) => TMP/TPP (module M00127, partly present)]
Step 1: Sulfur-carrier protein => Adenylyl-[sulfur-carrier protein]. Sulfur-carrier protein + ATP <=> Adenylyl-[sulfur-carrier protein] + Diphosphate (R07459, EC 2.7.7.73). Catalysed by sulfur carrier protein ThiS adenylyltransferase: thiF (CKL_1638).
Step 2: Adenylyl-[sulfur-carrier protein] => Thiocarboxy-[sulfur-carrier protein]. [Enzyme]-S-sulfanylcysteine + Adenylyl-[sulfur-carrier protein] + Reduced acceptor <=> AMP + Thiocarboxy-[sulfur-carrier protein] + [Enzyme]-cysteine + Acceptor (R07461, EC 2.8.1.4). Catalysed by tRNA uracil 4-sulfurtransferase: thiI (CKL_0817).
Step 3: New starting compound: L-Tyrosine => Iminoglycine. L-Tyrosine + S-Adenosyl-L-methionine + Reduced acceptor <=> Iminoglycine + 4-Cresol + 5'-Deoxyadenosine + L-Methionine + Acceptor (R10246, EC 4.1.99.19). Catalysed by 2-iminoacetate synthase: thiH (CKL_1636), hydG (CKL_3829).
Step 4: 1-Deoxy-D-xylulose 5-phosphate + Iminoglycine + Thiocarboxy-[sulfur-carrier protein] => 2-[(2R,5Z)-2-Carboxy-4-methylthiazol-5(2H)-ylidene]ethyl phosphate. 1-Deoxy-D-xylulose 5-phosphate + Iminoglycine + Thiocarboxy-[sulfur-carrier protein] <=> 2-[(2R,5Z)-2-Carboxy-4-methylthiazol-5(2H)-ylidene]ethyl phosphate + Sulfur-carrier protein + 2 H2O (R10247, EC 2.8.1.10). Catalysed by thiazole synthase: thiG (CKL_1637).
Step 5: 2-[(2R,5Z)-2-Carboxy-4-methylthiazol-5(2H)-ylidene]ethyl phosphate => 2-(2-Carboxy-4-methylthiazol-5-yl)ethyl phosphate. Reaction R09977. No gene is listed for this step.
Step 6: New starting compound: Aminoimidazole ribotide => 4-Amino-2-methyl-5-(phosphooxymethyl)pyrimidine. Aminoimidazole ribotide + S-Adenosyl-L-methionine <=> 4-Amino-2-methyl-5-(phosphooxymethyl)pyrimidine + 5'-Deoxyadenosine + L-Methionine + Formate + CO (R03472, EC 4.1.99.17). Catalysed by phosphomethylpyrimidine synthase: thiC (CKL_1776).
Step 7: 4-Amino-2-methyl-5-(phosphooxymethyl)pyrimidine => 4-Amino-5-hydroxymethyl-2-methylpyrimidine diphosphate. Reaction R04509 (thiD), as in step 3 of module M00899.
Step 8: 4-Amino-5-hydroxymethyl-2-methylpyrimidine diphosphate + 2-(2-Carboxy-4-methylthiazol-5-yl)ethyl phosphate => Thiamin monophosphate. 4-Amino-5-hydroxymethyl-2-methylpyrimidine diphosphate + 2-(2-Carboxy-4-methylthiazol-5-yl)ethyl phosphate <=> Thiamin monophosphate + Diphosphate + CO2 (R10712, EC 2.5.1.3). Catalysed by thiamine-phosphate pyrophosphorylase: thiE2.
Step 9: Thiamin monophosphate => Thiamin diphosphate. Reaction R00617. No gene is listed for this step.

[Further reactions]
* Thiamin monophosphate => Thiamine. Thiamin monophosphate + H2O <=> Thiamine + Orthophosphate (R02135, EC 3.1.3.100). Catalysed by ribosome biogenesis GTPase / thiamine phosphate phosphatase: CKL_1376.
* Thiamine => Thiamin diphosphate. ATP + Thiamine <=> AMP + Thiamin diphosphate (R00619, EC 2.7.6.2). Catalysed by thiamine pyrophosphokinase: CKL_1378.
* Thiamin diphosphate => Thiamin monophosphate. Thiamin diphosphate + H2O <=> Thiamin monophosphate + Orthophosphate (R00615, EC 3.6.1.-). Catalysed by ribosome biogenesis GTPase / thiamine phosphate phosphatase: CKL_1376.
* Thiamin diphosphate => Thiamin triphosphate. Thiamin diphosphate + ADP <=> Thiamin triphosphate + AMP (R11319, EC 2.7.4.3). Catalysed by adenylate kinase: adk (CKL_0245).
* D-Glyceraldehyde 3-phosphate + Pyruvate => 1-Deoxy-D-xylulose 5-phosphate. Pyruvate + D-Glyceraldehyde 3-phosphate <=> 1-Deoxy-D-xylulose 5-phosphate + CO2 (R05636, EC 2.2.1.7). Catalysed by 1-deoxy-D-xylulose-5-phosphate synthase: dxs (CKL_1231).
* [Enzyme]-cysteine + L-Cysteine => [Enzyme]-S-sulfanylcysteine. [Enzyme]-cysteine + L-Cysteine <=> [Enzyme]-S-sulfanylcysteine + L-Alanine (R07460, EC 2.8.1.7). Catalysed by cysteine desulfurase: iscS (CKL_0816), nifS1 (CKL_1087), nifS2 (CKL_1318).

[Modules complete in this genome]
* Thiamine salvage pathway, HMP/HET => TMP (M00899)
